MapMan bin: Protein translocation > peroxisome > importomer translocation system > cargo-receptor system
Species: Populus trichocarpa
Database: MapMan bin assignment (PLAZA 5.0)
Identifier: 23.4.1.1
Parent bin: Protein translocation > peroxisome > importomer translocation system
Child terms with annotated genes: Protein translocation > peroxisome > importomer translocation system > cargo-receptor system > component Pex5 (2); Protein translocation > peroxisome > importomer translocation system > cargo-receptor system > component Pex7 (2)

Protein translocation > peroxisome > importomer translocation system > cargo-receptor system > component Pex5 (2):
LOC7471722, LOC18103579

Protein translocation > peroxisome > importomer translocation system > cargo-receptor system > component Pex7 (2):
LOC7476338 Potri.011G066600
